Amine and polyamine biosynthesis

Organism: Corchorus olitorius
Source: Plant Reactome R-COL-5096066; GO: amine biosynthetic process (GO:0009309)

Inferred computationally, by protein orthology, from the curated rice pathway; names of forms and residue numbers follow that pathway's proteins.

Part of: Metabolism and regulation
Sub-pathways:
- Putrescine biosynthesis I
- Putrescine biosynthesis II
- Putrescine biosynthesis III
- Spermine biosynthesis
- Spermidine biosynthesis
- Allantoin degradation

Participating genes (sub-pathways included) (19): A0A1R3G3M1, A0A1R3G3W5, A0A1R3H4T2, A0A1R3HPJ2, A0A1R3HYV3, A0A1R3HZ39, A0A1R3I8L1, A0A1R3J1B9, A0A1R3JAQ2, A0A1R3JL09, A0A1R3JNE8, A0A1R3JNM1, A0A1R3JNP1, A0A1R3JS47, A0A1R3K5V7, A0A1R3KHT0, A0A1R3KK90, A0A1R3KSS6, A0A1R3L4T8